Tyrosine metabolism in Microtetraspora glauca NRRL B 3735
Subsystem of EMBL GEMs Microtetraspora glauca NRRL B 3735, a genome-scale metabolic model of Microtetraspora glauca NRRL B 3735. It holds 6 reactions and 7 genes.
The model file names no subsystems; reactions are grouped by the subsystem or pathway that their identifiers have in BiGG, VMH, KEGG or MetaCyc, so a group may be only a fragment of its pathway.

1. 4 Hydroxyphenylpyruvateoxygen oxidoreductase (34HPPOR), EC 1.13.11.27
   3-(4-Hydroxyphenyl)pyruvate + O2 -> CO2 + Homogentisate  (cytosol)
   Genes: WP_030496888.1

2. Homogentisateoxygen 1 2 oxidoreductase  decyclizing (HGNTOR), EC 1.13.11.5
   O2 + Homogentisate -> H+ + 4 Maleylacetoacetate  (cytosol)
   Genes: WP_030494468.1

3. Maleylacetoacetate isomerase (MACACI), EC 5.2.1.2
   4 Maleylacetoacetate -> 4 Fumarylacetoacetate  (cytosol)

4. Fumarylacetoacetase (FUMAC), EC 3.7.1.2
   H2O + 4 Fumarylacetoacetate -> Acetoacetate + Fumarate + H+  (cytosol)
   Genes: WP_030494798.1

5. 2-hydroxyhepta-2,4-diene-1,7-dioate isomerase (HHDDI)
   2-Hydroxyhepta-2-4-dienedioate <-> 2-Oxohept-3-ene-1,7-dioate  (cytosol)
   Genes: WP_030496133.1 or WP_030497511.1

6. 2-oxo-hept-3-ene-1,7-dioate hydratase (OHEDH), EC 4.2.1.-
   H2O + 2-Oxohept-3-ene-1,7-dioate -> 2,4-Dihydroxyhept-2-enedioate  (cytosol)
   Genes: WP_030492934.1 or WP_030493377.1

Genes: WP_030496888.1, WP_030494798.1, WP_030494468.1, WP_030496133.1, WP_030497511.1, WP_030492934.1, WP_030493377.1